EMBL GEMs Clostridium argentinense 89G: Pyrimidine metabolism
Organism: Clostridium argentinense 89G
5 reactions and 5 genes.
The model file names no subsystems; reactions are grouped by the subsystem or pathway that their identifiers have in BiGG, VMH, KEGG or MetaCyc, so a group may be only a fragment of its pathway.

1. DCMP deaminase (DCMPDA), EC 3.5.4.12
   DCMP + H+ + H2O <=> DUMP + Ammonium  (cytosol)
   Genes: WP_039635213.1

2. Nucleoside-triphosphatase (UTP) (NTP7), EC 3.6.1.5
   H2O + UTP => H+ + Phosphate + UDP  (cytosol)
   Genes: WP_052268310.1

3. Pyrimidine-nucleoside phosphorylase (cytosine) (PYNP1), EC 2.4.2.2
   Cytosine + Alpha-D-Ribose 1-phosphate => Cytidine + Phosphate  (cytosol)
   Genes: WP_039630256.1

4. ITP:cytidine 5'-phosphotransferase (ITCY), EC 2.7.1.48
   Cytidine + ITP => CMP + H+ + IDP  (cytosol)
   Genes: WP_039631435.1

5. Uridine kinase (ITP:Uridine) (URIK3), EC 2.7.1.48
   ITP + Uridine => H+ + IDP + UMP  (cytosol)
   Genes: WP_039631435.1 or WP_039633999.1

Genes: WP_039635213.1, WP_039631435.1, WP_052268310.1, WP_039630256.1, WP_039633999.1